Pathway: Exopolysaccharide biosynthesis - Alistipes onderdonkii subsp. vulgaris
KEGG pathway aok00543
Organism: Alistipes onderdonkii subsp. vulgaris (Prokaryotes > Bacteria > Bacteroidota > Alistipes)
The steps and any description are KEGG's general ones. This genome's genes are matched to them by orthology.
Class: Metabolism > Glycan biosynthesis and metabolism

Genes
  A3BBH6_13920: hypothetical protein [K02851; EC 2.7.8.33, 2.7.8.35]
  A3BBH6_09380: alginate O-acetyltransferase [K19294]
